3-deoxy-D-manno-octulosonate biosynthesis in Pedobacter antarcticus 4BY

Class: Carbohydrate biosynthesis. Proteins placed by automatic annotation (unreviewed entries).

Sub-pathway: 3-deoxy-D-manno-octulosonate from D-ribulose 5-phosphate
Step 2 of 3: 3-deoxy-8-phosphooctulonate synthase (EC 2.5.1.55). Genes: N180_16475 (A0A081PI56)
  D-arabinose 5-phosphate + phosphoenolpyruvate + H2O = 3-deoxy-alpha-D-manno-2-octulosonate-8-phosphate + phosphate [RHEA:14053]
